# Pentose phosphate pathway - Pasteurella multocida ATCC 43137
KEGG pathway pmul00030
Organism: Pasteurella multocida ATCC 43137 (Prokaryotes > Bacteria > other Gammaproteobacteria > Pasteurella)
The steps and any description are KEGG's general ones. This genome's genes are matched to them by orthology.
Class: Metabolism > Carbohydrate metabolism

The pentose phosphate pathway is a process of glucose turnover that produces NADPH as reducing equivalents and pentoses as essential parts of nucleotides. There are two different phases in the pathway. One is irreversible oxidative phase in which glucose-6P is converted to ribulose-5P by oxidative decarboxylation, and NADPH is generated. The other is reversible non-oxidative phase in which phosphorylated sugars are interconverted to generate xylulose-5P, ribulose-5P, and ribose-5P. Phosphoribosyl pyrophosphate (PRPP) formed from ribose-5P is an activated compound used in the biosynthesis of histidine and purine/pyrimidine nucleotides. This pathway map also shows the Entner-Doudoroff pathway where 6-P-gluconate is dehydrated and then cleaved into pyruvate and glyceraldehyde-3P.

Pentose phosphate pathway (Pentose phosphate cycle) (module M00004, complete in this genome)
(1) beta-D-Glucose 6-phosphate => D-Glucono-1,5-lactone 6-phosphate. beta-D-Glucose 6-phosphate + NADP+ <=> D-Glucono-1,5-lactone 6-phosphate + NADPH + H+ (R02736, EC 1.1.1.363, 1.1.1.49). Catalysed by glucose-6-phosphate 1-dehydrogenase: zwf (DR93_393). Alternatively: beta-D-Glucose 6-phosphate + NAD+ <=> D-Glucono-1,5-lactone 6-phosphate + NADH + H+ (R10907, EC 1.1.1.363). Catalysed by glucose-6-phosphate 1-dehydrogenase: zwf.
(2) D-Glucono-1,5-lactone 6-phosphate => 6-Phospho-D-gluconate. D-Glucono-1,5-lactone 6-phosphate + H2O <=> 6-Phospho-D-gluconate (R02035, EC 3.1.1.31). Catalysed by 6-phosphogluconolactonase: pgl (DR93_394).
(3) 6-Phospho-D-gluconate => D-Ribulose 5-phosphate. 6-Phospho-D-gluconate + NADP+ <=> D-Ribulose 5-phosphate + CO2 + NADPH + H+ (R01528, EC 1.1.1.44). Catalysed by 6-phosphogluconate dehydrogenase: gnd (DR93_398). Alternatively: 6-Phospho-D-gluconate + NAD+ <=> D-Ribulose 5-phosphate + CO2 + NADH + H+ (R10221, EC 1.1.1.343). Catalysed by 6-phosphogluconate dehydrogenase: gnd.
(4) D-Ribulose 5-phosphate <=> D-Xylulose 5-phosphate (R01529, EC 5.1.3.1). Catalysed by ribulose-phosphate 3-epimerase: rpe (DR93_469), rpe (DR93_524).
(5) From the product of step 3: D-Ribulose 5-phosphate <=> D-Ribose 5-phosphate. D-Ribose 5-phosphate <=> D-Ribulose 5-phosphate (R01056, EC 5.3.1.6). Catalysed by ribose 5-phosphate isomerase A: rpiA (DR93_692); ribose 5-phosphate isomerase B: rpiB (DR93_717).
(6) D-Ribose 5-phosphate + D-Xylulose 5-phosphate <=> Sedoheptulose 7-phosphate + D-Glyceraldehyde 3-phosphate. Sedoheptulose 7-phosphate + D-Glyceraldehyde 3-phosphate <=> D-Ribose 5-phosphate + D-Xylulose 5-phosphate (R01641, EC 2.2.1.1). Catalysed by transketolase: tkt (DR93_724).
(7) Sedoheptulose 7-phosphate + D-Glyceraldehyde 3-phosphate <=> D-Erythrose 4-phosphate + D-Fructose 6-phosphate (R08575, EC 2.2.1.2). Catalysed by transaldolase: tal (DR93_451), tal (DR93_723).
(8) D-Erythrose 4-phosphate + D-Xylulose 5-phosphate <=> D-Fructose 6-phosphate + D-Glyceraldehyde 3-phosphate. D-Fructose 6-phosphate + D-Glyceraldehyde 3-phosphate <=> D-Erythrose 4-phosphate + D-Xylulose 5-phosphate (R01067, EC 2.2.1.1). Catalysed by transketolase: tkt.
(9) D-Fructose 6-phosphate <=> alpha-D-Glucose 6-phosphate. alpha-D-Glucose 6-phosphate <=> D-Fructose 6-phosphate (R13199, EC 5.3.1.9). Catalysed by glucose-6-phosphate isomerase: pgi (DR93_1189).
(10) alpha-D-Glucose 6-phosphate <=> beta-D-Glucose 6-phosphate (R02739, EC 5.3.1.9). Catalysed by glucose-6-phosphate isomerase: pgi.

Formaldehyde assimilation, ribulose monophosphate pathway (module M00345, partly present)
(1) D-Ribulose 5-phosphate + Formaldehyde <=> D-arabino-Hex-3-ulose 6-phosphate. Reaction R05338. No gene is listed for this step.
(2) D-arabino-Hex-3-ulose 6-phosphate <=> D-Fructose 6-phosphate. Reaction R05339. No gene is listed for this step.
(3) D-Fructose 6-phosphate => D-Fructose 1,6-bisphosphate. ATP + D-Fructose 6-phosphate <=> ADP + D-Fructose 1,6-bisphosphate (R00756, EC 2.7.1.11). Catalysed by 6-phosphofructokinase 1: pfkA (DR93_2004).
(4) D-Fructose 1,6-bisphosphate <=> D-Glyceraldehyde 3-phosphate. D-Fructose 1,6-bisphosphate <=> Glycerone phosphate + D-Glyceraldehyde 3-phosphate (R01068, EC 4.1.2.13). Catalysed by fructose-bisphosphate aldolase, class II: DR93_223, fbaA (DR93_73).

Further reactions
2-Dehydro-3-deoxy-6-phospho-D-gluconate <=> D-Glyceraldehyde 3-phosphate + Pyruvate (R05605, EC 4.1.2.14). Catalysed by 2-dehydro-3-deoxyphosphogluconate aldolase / (4S)-4-hydroxy-2-oxoglutarate aldolase: DR93_1033, DR93_212.
D-Ribose 5-phosphate <=> 5-Phospho-alpha-D-ribose 1-diphosphate. ATP + D-Ribose 5-phosphate <=> AMP + 5-Phospho-alpha-D-ribose 1-diphosphate (R01049, EC 2.7.6.1). Catalysed by ribose-phosphate pyrophosphokinase: prs (DR93_1816).
2-Dehydro-3-deoxy-D-gluconate => 2-Dehydro-3-deoxy-6-phospho-D-gluconate. ATP + 2-Dehydro-3-deoxy-D-gluconate <=> ADP + 2-Dehydro-3-deoxy-6-phospho-D-gluconate (R01541, EC 2.7.1.45). Catalysed by 2-dehydro-3-deoxygluconokinase: DR93_211.
D-Fructose 1,6-bisphosphate => D-Fructose 6-phosphate. D-Fructose 1,6-bisphosphate + H2O <=> D-Fructose 6-phosphate + Orthophosphate (R00762, EC 3.1.3.11). Catalysed by fructose-1,6-bisphosphatase II: glpX (DR93_323); fructose-1,6-bisphosphatase I: DR93_1051.
alpha-D-Glucose 6-phosphate <=> beta-D-Fructose 6-phosphate (R02740, EC 5.3.1.9). Catalysed by glucose-6-phosphate isomerase: pgi.
D-Gluconic acid => 6-Phospho-D-gluconate. ATP + D-Gluconic acid <=> ADP + 6-Phospho-D-gluconate (R01737, EC 2.7.1.12). Catalysed by gluconokinase: DR93_1627.
D-Glucono-1,5-lactone => D-Gluconic acid. D-Glucono-1,5-lactone + H2O <=> D-Gluconic acid (R01519, EC 3.1.1.17). Catalysed by gluconolactonase: DR93_491.
D-Ribose <=> D-Ribose 5-phosphate. ATP + D-Ribose <=> ADP + D-Ribose 5-phosphate (R01051, EC 2.7.1.15). Catalysed by ribokinase: rbsK (DR93_1914).
2-Deoxy-D-ribose 5-phosphate <=> D-Glyceraldehyde 3-phosphate. 2-Deoxy-D-ribose 5-phosphate <=> D-Glyceraldehyde 3-phosphate + Acetaldehyde (R01066, EC 4.1.2.4). Catalysed by deoxyribose-phosphate aldolase: deoC (DR93_594).
Deoxyribose <=> 2-Deoxy-D-ribose 5-phosphate. 2-Deoxy-D-ribose 5-phosphate + ADP <=> Deoxyribose + ATP (R02750, EC 2.7.1.15). Catalysed by ribokinase: rbsK.

Compounds on the reference map, across all species
Pyruvate; D-Glucose; D-Fructose 6-phosphate; D-Ribose 5-phosphate; D-Glyceraldehyde 3-phosphate; 5-Phospho-alpha-D-ribose 1-diphosphate; D-Ribose; 3-Phospho-D-glycerate; D-Glucono-1,5-lactone; D-Ribulose 5-phosphate; 2-Dehydro-3-deoxy-D-gluconate; beta-D-Glucose; D-Xylulose 5-phosphate; D-Gluconic acid; D-Glycerate; D-Erythrose 4-phosphate; 6-Phospho-D-gluconate; D-Fructose 1,6-bisphosphate; D-Glyceraldehyde; alpha-D-Ribose 1-phosphate; 2-Phospho-D-glycerate; alpha-D-Glucose 6-phosphate; 2-Deoxy-D-ribose 1-phosphate; 2-Deoxy-D-ribose 5-phosphate; D-Ribose 1,5-bisphosphate; beta-D-Glucose 6-phosphate; D-Ribulose 1,5-bisphosphate; 6-Phospho-2-dehydro-D-gluconate; D-Glucono-1,5-lactone 6-phosphate; Deoxyribose; Sedoheptulose; 2-Amino-2-deoxy-D-gluconate; 2-Dehydro-3-deoxy-6-phospho-D-gluconate; Sedoheptulose 7-phosphate; D-arabino-Hex-3-ulose 6-phosphate; 2-Keto-D-gluconic acid; D-Glucosaminate-6-phosphate

Modules complete in this genome
Pentose phosphate pathway (Pentose phosphate cycle) (M00004)
PRPP biosynthesis, ribose-5P => PRPP (M00005)
Pentose phosphate pathway, oxidative phase, glucose-6P => ribulose-5P (M00006)
Pentose phosphate pathway, non-oxidative phase, fructose-6P => ribose-5P (M00007)

Related pathways
Glycolysis / Gluconeogenesis; Pentose and glucuronate interconversions; Galactose metabolism; Purine metabolism; Pyrimidine metabolism; Histidine metabolism; Glyoxylate and dicarboxylate metabolism; Vitamin B6 metabolism
